Organism: Desulfonispora thiosulfatigenes DSM 11270. Proteins placed by automatic annotation (unreviewed entries).

Member: beta-ketoacyl-[acyl-carrier-protein] synthase III (EC 2.3.1.180); branched-chain beta-ketoacyl-[acyl-carrier-protein] synthase (EC 2.3.1.300). Genes: fabH (SAMN00017405_0061, A0A1W1VJZ5)
  malonyl-[ACP] + acetyl-CoA + H(+) = 3-oxobutanoyl-[ACP] + CO2 + CoA [RHEA:12080]
  2-methylpropanoyl-CoA + malonyl-[ACP] + H(+) = 4-methyl-3-oxopentanoyl-[ACP] + CO2 + CoA [RHEA:42268]
  3-methylbutanoyl-CoA + malonyl-[ACP] + H(+) = 5-methyl-3-oxohexanoyl-[ACP] + CO2 + CoA [RHEA:42272]
  (2S)-2-methylbutanoyl-CoA + malonyl-[ACP] + H(+) = (4S)-4-methyl-3-oxohexanoyl-[ACP] + CO2 + CoA [RHEA:42276]
Member: 3-oxoacyl-[acyl-carrier-protein] reductase (EC 1.1.1.100). Genes: SAMN00017405_0064 (A0A1W1VKY1)
  a (3R)-hydroxyacyl-[ACP] + NADP(+) = a 3-oxoacyl-[ACP] + NADPH + H(+) [RHEA:17397]
Member: beta-ketoacyl-[acyl-carrier-protein] synthase I (EC 2.3.1.41); beta-ketoacyl-[acyl-carrier-protein] synthase II (EC 2.3.1.179). Genes: SAMN00017405_0067 (A0A1W1VKM8)
  a fatty acyl-[ACP] + malonyl-[ACP] + H(+) = a 3-oxoacyl-[ACP] + holo-[ACP] + CO2 [RHEA:22836]
  (9Z)-hexadecenoyl-[ACP] + malonyl-[ACP] + H(+) = 3-oxo-(11Z)-octadecenoyl-[ACP] + holo-[ACP] + CO2 [RHEA:55040]
Other members. Genes: acpP (SAMN00017405_0065, A0A1W1VJS3)

Pathway: fatty acid biosynthesis (lipid metabolism) in Desulfonispora thiosulfatigenes DSM 11270.
